# Amino acid metabolism > biosynthesis > shikimate family > tryptophan > anthranilate synthase heterodimer > subunit alpha

Organism: Helianthus annuus
Source: MapMan bin assignment (PLAZA 5.0)

Genes assigned to this bin (3):
- HanXRQChr08g0229521
- HanXRQChr08g0222151
- HanXRQChr12g0370561

Identifier: 4.1.5.3.1.1
Parent bin: Amino acid metabolism > biosynthesis > shikimate family > tryptophan > anthranilate synthase heterodimer
